# Exopolysaccharide biosynthesis - Acidovorax radicis
KEGG pathway arad00543
Organism: Acidovorax radicis (Prokaryotes > Bacteria > Betaproteobacteria > Acidovorax)
Projected from a reference pathway through KEGG orthologs, so not all of it need apply to this organism.
Class: Metabolism > Glycan biosynthesis and metabolism

Genes
  KI609_18470: glycosyltransferase family 2 protein [K11936; EC 2.4.1.-]
  cysE (KI609_16465): serine O-acetyltransferase [K00640; EC 2.3.1.30]
